# Chromatin organisation > post-translational histone modification > histone acetylation > NuA4 histone acetyltransferase complex > Piccolo module > component EAF6

Organism: Carica papaya
Source: MapMan bin assignment (PLAZA 5.0)

Genes assigned to this bin (1):
- Cpa.g.sc50.23

Identifier: 12.3.1.1.1.2
Parent bin: Chromatin organisation > post-translational histone modification > histone acetylation > NuA4 histone acetyltransferase complex > Piccolo module
